A KEGG organism pathway
Organism: Bos indicus (zebu cattle) (Eukaryotes > Animals > Mammals > Artiodactyla)
The steps and any description are KEGG's general ones. This genome's genes are matched to them by orthology.

Reaction sequence 1 (genes listed for only part of it):
Step 1: D-Glucose 1-phosphate => UDP-glucose. UTP + D-Glucose 1-phosphate <=> Diphosphate + UDP-glucose (R00289, EC 2.7.7.9). Catalysed by UTP--glucose-1-phosphate uridylyltransferase: UGP2 (109566208).
Step 2: UDP-glucose => UDP-glucuronate. UDP-glucose + H2O + 2 NAD+ <=> UDP-glucuronate + 2 NADH + 2 H+ (R00286, EC 1.1.1.22). Catalysed by UDPglucose 6-dehydrogenase: UGDH (109560409).
Step 3: UDP-glucuronate <=> beta-D-Glucuronoside. UDP-glucuronate + ROH <=> UDP + beta-D-Glucuronoside (R01383, EC 2.4.1.17). Catalysed by glucuronosyltransferase: 109556548, 109556924, 109556925, 109556930, 109560052, 109560520, 109560521, 109560522, 109560523, 109560526, 109560527, 109560529, 109560532, 109560534, 109560535, 109560536, 109560538, UGT2A2 (109560541).
Step 4: beta-D-Glucuronoside => D-Glucuronate. H2O + beta-D-Glucuronoside <=> D-Glucuronate + Alcohol (R01478, EC 3.2.1.31). Catalysed by beta-glucuronidase: GUSB (109578159); klotho: KL (109566788).
Step 5: D-Glucuronate <=> L-Gulonate. L-Gulonate + NADP+ <=> D-Glucuronate + NADPH + H+ (R01481, EC 1.1.1.2). Catalysed by alcohol dehydrogenase (NADP+): AKR1A1 (109556353).
Step 6: L-Gulonate <=> L-Gulono-1,4-lactone. Reaction R02933. No gene is listed for this step.
Step 7: L-Gulono-1,4-lactone => Ascorbate. L-Gulono-1,4-lactone + Oxygen <=> L-xylo-Hexulonolactone + Hydrogen peroxide (R03184, EC 1.1.3.8). Catalysed by L-gulonolactone oxidase: 109562556. Then: Ascorbate <=> L-xylo-Hexulonolactone (R00647). Non-enzymatic. Alternatively: L-Gulono-1,4-lactone + Oxygen <=> Ascorbate + Hydrogen peroxide (R10053, EC 1.1.3.8). Catalysed by L-gulonolactone oxidase: 109562556.

Further reactions:
  L-Galactose => L-Galactono-1,4-lactone. L-Galactose + NAD+ <=> L-Galactono-1,4-lactone + NADH + H+ (R07675, EC 1.1.1.122). Catalysed by D-threo-aldose 1-dehydrogenase: HSD17B14 (109572624).
  UDP-glucuronate => D-Glucuronate. UDP-glucuronate + H2O <=> UDP + D-Glucuronate (R08615, EC 2.4.1.17). Catalysed by glucuronosyltransferase: 109556548, 109556924, 109556925, 109556930, 109560052, 109560520, 109560521, 109560522, 109560523, 109560526, 109560527, 109560529, 109560532, 109560534, 109560535, 109560536, 109560538, UGT2A2.
  D-Glucuronolactone <=> D-Glucarate. D-Glucuronolactone + NAD+ + 2 H2O <=> D-Glucarate + NADH + H+ (R02957, EC 1.2.1.3). Catalysed by aldehyde dehydrogenase (NAD+): ALDH1B1 (109563056), ALDH2 (109571183), ALDH3A2 (109573685); aldehyde dehydrogenase family 9 member A1: ALDH9A1 (109577815); aldehyde dehydrogenase family 7 member A1: ALDH7A1 (109561847).
  2,5-Dioxopentanoate <=> 2-Oxoglutarate. 2,5-Dioxopentanoate + NADP+ + H2O <=> 2-Oxoglutarate + NADPH + H+ (R00264, EC 1.2.1.3). Catalysed by aldehyde dehydrogenase (NAD+): ALDH1B1, ALDH2, ALDH3A2.

This pathway is Ascorbate and aldarate metabolism - Bos indicus (zebu cattle).
KEGG pathway biu00053
Class: Metabolism > Carbohydrate metabolism
